A KEGG organism pathway
Organism: Bifidobacterium coryneforme (Prokaryotes > Bacteria > Actinomycetota > Bifidobacterium)
Projected from a reference pathway through KEGG orthologs, so not all of it need apply to this organism.

Reactions:
  Dhurrin => (S)-4-Hydroxymandelonitrile. Dhurrin + H2O <=> (S)-4-Hydroxymandelonitrile + beta-D-Glucose (R10035, EC 3.2.1.21). Catalysed by beta-glucosidase: BCOR_0051, BCOR_0052, BCOR_0396, BCOR_0910; beta-glucosidase: BCOR_0165.
  Glycine <=> L-Serine. 5,10-Methylenetetrahydrofolate + Glycine + H2O <=> Tetrahydrofolate + L-Serine (R00945, EC 2.1.2.1). Catalysed by glycine hydroxymethyltransferase: BCOR_0586.
  Prunasin => Mandelonitrile. Prunasin + H2O <=> Mandelonitrile + D-Glucose (R02558, EC 3.2.1.21). Catalysed by beta-glucosidase: BCOR_0051, BCOR_0052, BCOR_0396, BCOR_0910; beta-glucosidase: BCOR_0165.
  Amygdalin => Prunasin. Prunasin + D-Glucose <=> Amygdalin + H2O (R02985, EC 3.2.1.21). Catalysed by beta-glucosidase: BCOR_0051, BCOR_0052, BCOR_0396, BCOR_0910; beta-glucosidase: BCOR_0165.
  Lotaustralin => (2R)-2-Hydroxy-2-methylbutanenitrile. Lotaustralin + H2O <=> (2R)-2-Hydroxy-2-methylbutanenitrile + beta-D-Glucose (R10039, EC 3.2.1.21). Catalysed by beta-glucosidase: BCOR_0051, BCOR_0052, BCOR_0396, BCOR_0910; beta-glucosidase: BCOR_0165.
  Linamarin => Acetone cyanohydrin. Linamarin + H2O <=> Acetone cyanohydrin + beta-D-Glucose (R10040, EC 3.2.1.21). Catalysed by beta-glucosidase: BCOR_0051, BCOR_0052, BCOR_0396, BCOR_0910; beta-glucosidase: BCOR_0165.

This pathway is Cyanoamino acid metabolism - Bifidobacterium coryneforme.
KEGG pathway bcor00460
Class: Metabolism > Metabolism of other amino acids
